A KEGG organism pathway
Organism: Megasphaera elsdenii (Prokaryotes > Bacteria > other Bacillota > Megasphaera)
Projected from a reference pathway through KEGG orthologs, so not all of it need apply to this organism.

[Genes]
MELS_1901: ATP synthase subunit alpha [K02111; EC 7.1.2.2, 7.2.2.1]
MELS_1899: ATP synthase F1 [K02112; EC 7.1.2.2, 7.2.2.1]
MELS_1900: ATP synthase gamma chain [K02115]
MELS_1902: ATP synthase F1 [K02113]
MELS_1898: ATP synthase epsilon chain [K02114]
MELS_1905: ATP synthase subunit a [K02108]
MELS_1903: ATP synthase subunit b [K02109]
MELS_1904: ATP synthase F0 [K02110]
MELS_1892: putative inorganic diphosphatase PpaC [K15986; EC 3.6.1.1]
MELS_1808: polyphosphate kinase [K00937; EC 2.7.4.1]

Name of this pathway: Oxidative phosphorylation - Megasphaera elsdenii
KEGG pathway med00190
Class: Metabolism > Energy metabolism

[Modules complete in this genome]
F-type ATPase, prokaryotes and chloroplasts (M00157)
